Glycoside Hydrolase family GH57

CAZy family.
Mechanism: Retaining a
Clan: GH-T
3D Structure Status: ( β / α ) 7 barrel
Catalytic Nucleophile/Base: Glu
Catalytic Proton Donor: Asp
Note: Subfamilies established in (Polacek et al., 2025) [PMID:40187459]

Activities (name, then the residues and bonds around the reacting bond, then the reactant):
EC 3.2.1.1: amylose endo-a-1,4-glucosidase aDGlcp 1,4 aDGlcp 1,4 aDGlcp 1,4 aDGlcp H2O
EC 3.2.1.22: a-galactosidase [aDGalp 1,X alcohol H2O
EC 3.2.1.41: pullulan endo-a-1,6-glucosidase aDGlcp 1,4 aDGlcp 1,6 aDGlcp 1,4 aDGlcp H2O
EC 3.2.1.54: cyclomaltodextrin endo-a-1,4-glucosidase aDGlcp 1,4 aDGlcp 1,4 aDGlcp 1,4 aDGlcp(cyclic) H2O
EC 3.2.1.133: amylose exo-a-1,4-glucobiosidase (Retaining) [aDGlcp 1,4 aDGlcp 1,4 aDGlcp 1,4 aDGlcp H2O
EC 2.4.1.18: 1,4-a-glucan branching enzyme aDGlcp 1,4 aDGlcp 1,6 aDGlcp 1,4 aDGlcp a-1,4-aDGlcp
EC 2.4.1.25: 4-a-glucanotransferase aDGlcp 1,4 aDGlcp 1,4 aDGlcp 1,4 aDGlcp a-1,4-aDGlcp
Characterized enzymes:
4-α-glucanotransferase (formerly cyclodextrin glucanotransferase), EC 2.4.1.25 - Archaeoglobus fulgidus 7324 / DSM8774; GenBank ABW95829.1; UniProt A9QMB3; subfamily 1
bifunctional amylopullulanase cyclomaltodextrinase (CMApu;Cmaq_1371), EC 3.2.1.1, 3.2.1.41, 3.2.1.54 - Caldivirga maquilingensis IC-167; GenBank ABW02197.1; UniProt A8M8X8; subfamily 7
amylopullulanase (DApu), EC 3.2.1.1, 3.2.1.41 - Desulfurococcus amylolyticus Z-533; GenBank WP_042667248.1; subfamily 7
α-amylase (MJ1611), EC 3.2.1.1 - Methanocaldococcus jannaschii DSM 2661; GenBank AAB99631.1; UniProt Q59006; subfamily 3
α-amylase (Pcal_0672), EC 3.2.1.1 - Pyrobaculum calidifontis JCM 11548; GenBank ABO08098.1; UniProt A3MTY1; subfamily 6
amylopullulanase (Pcal-apu; Pcal_1616), EC 3.2.1.1, 3.2.1.41 - URL URL Pyrobaculum calidifontis JCM 11548; GenBank ABO09033.1; UniProt A3MWL6; subfamily 2
α-amylase (AmyA; PaAD; PAB0118), EC 3.2.1.1 - Pyrococcus abyssi GE5; GenBank CAB49100.1; UniProt Q9V298; subfamily 1
4-α-glucanotransferase (AmyA; PfuAmyGT; PF0272) (Amy57A), EC 2.4.1.25 - Pyrococcus furiosus DSM 3638; GenBank AAL80396.1; UniProt P49067; subfamily 1
amylopullulanase (Apu; PFAPU; Apu-Pf; PF1935; PF1935*) (Amy57B), EC 3.2.1.1, 3.2.1.41 - Pyrococcus furiosus DSM 3638; GenBank AAL82059.1; UniProt O30772, Q3HUR3, Q8TZQ1; subfamily 2
maltogenic α-amylase (PF0870), EC 3.2.1.133 - Pyrococcus furiosus DSM 3638; GenBank AAL80994.1; UniProt Q8U2G5; subfamily 8
α-galactosidase (GalA; PF0444) (Gal57), EC 3.2.1.22 - Pyrococcus furiosus DSM 3638; GenBank AAG28455.1; UniProt E7FHU9, Q9HHB5; subfamily 4
glycogen branching enzyme (GBE;PhGBE;PH1386), EC 3.2.1.1, 2.4.1.18 - Pyrococcus horikoshii OT3; GenBank BAA30492.1; UniProt O50094; PDB 5WU7; subfamily 5
4-α-glucanotransferase (PSGT; Py04_0423), EC 2.4.1.25 - Pyrococcus sp. ST04; GenBank AFK22025.1; UniProt I3RCR5; subfamily 1
maltose-forming α-amylase (PSMA; Py04_0872), EC 3.2.1.133 - Pyrococcus sp. ST04; GenBank AFK22464.1; UniProt I3RE04; PDB 4CMR; subfamily 8
amylopullulanase (PulPY; PYCH_17120), EC 3.2.1.1, 3.2.1.41 - Pyrococcus yayanosii CH1; GenBank AEH25371.1; UniProt F8AHK0; subfamily 2
α-amylase (AmyA; SSO1172), EC 3.2.1.1 - Saccharolobus solfataricus P2; GenBank AAK41420.1; UniProt Q97YY0; subfamily 7
bifunctional amylopullulanase cyclomaltodextrinase (Apu-Sm; SMApu; Smar_1407) (intracellular), EC 3.2.1.1, 3.2.1.41, 3.2.1.54 - Staphylothermus marinus F1; GenBank ABN70497.1; UniProt A3DPD7; PDB 7E1Y; subfamily 7
amylopullulanase (AmyA;Saci_1162), EC 3.2.1.1, 3.2.1.41 - Sulfolobus acidocaldarius DSM 639; GenBank AAY80509.1; UniProt Q4J9M2; subfamily 7
dual α-amylase / glycogen-branching enzyme (AmyA; Saci_1200), EC 3.2.1.1, 2.4.1.18 - Sulfolobus acidocaldarius DSM 639; GenBank AAY80547.1; UniProt Q4J9I4; subfamily 3
maltose-forming α-amylase (TCMA; CL1_0868), EC 3.2.1.133 - Thermococcus cleftensis; GenBank AFL95073.1; UniProt I3ZTN9; subfamily 8
amylopullulanase (ApuA), EC 3.2.1.1, 3.2.1.41 - Thermococcus hydrothermalis AL662; GenBank AAD28552.1; UniProt Q9Y8I8; subfamily 2
amylopullulanase (Apu-Tk; TK1774), EC 3.2.1.1, 3.2.1.41 - Thermococcus kodakarensis KOD1; GenBank BAD85963.1; UniProt Q5JJ55; subfamily 2
branching enzyme (TkGBE; TkGBE57; TkGBE57; TK1436), EC 2.4.1.18 - Thermococcus kodakarensis KOD1; GenBank BAD85625.1; UniProt Q5JDJ7; PDB 3N8T, 3N92, 3N98; subfamily 5
4-α-glucanotransferase (GtpK; TK1809), EC 2.4.1.25 - Thermococcus kodakarensis KOD1; GenBank BAA22062.1; UniProt O32450; subfamily 1
amylopullulanase (Apu; TLAPU), EC 3.2.1.1, 3.2.1.41 - Thermococcus litoralis; GenBank BAC10983.1; UniProt Q8NKS8; subfamily 2
4-α-glucanotransferase (Jgt), EC 2.4.1.25 - Thermococcus litoralis; GenBank BAA22063.1; UniProt O32462; PDB 1K1W, 1K1X, 1K1Y; subfamily 1
4-α-glucanotransferase / amylomaltase (TonAmyGT; TON_1716), EC 2.4.1.25 - Thermococcus onnurineus NA1; GenBank ACJ17206.1; UniProt B6YUX8; subfamily 1
amylopullulanase (TsiApu; Apu-Ts), EC 3.2.1.1, 3.2.1.41 - Thermococcus sp. HJ21; GenBank ACJ03924.1; UniProt B6SED6; subfamily 2
amylopullulanase (TPApu; Tpen_0210), EC 3.2.1.1, 3.2.1.41 - Thermofilum pendens Hrk 5; GenBank ABL77620.1; UniProt A1RWP0; subfamily 7
amylopullulanase (AaApu; APU_Aquae; Aq_720), EC 3.2.1.1, 3.2.1.41 - Aquifex aeolicus VF5; GenBank AAC06900.1; UniProt O66934; PDB 8ZYI, 9IHT, 9IHU, 9IHV, 9IHW, 9IHX, 9II0, 9II1, 9JLQ, 9JLR, 9JLS, 9JLT, 9JLU, 9JLV, 9JLW, 9JLX, 9K7C, 9K7D, 9KYP, 9KYQ, 9KYR; subfamily 2
amylopullulanase (Apu; CEApu; CSE_07380), EC 3.2.1.1, 3.2.1.41 - Caldisericum exile AZM16c01; GenBank BAL80864.1; UniProt A0A7U6GEE7; subfamily 2
4-α-glucanotransferase / α-amylase A (AmyA), EC 2.4.1.25 - Dictyoglomus thermophilum; GenBank CAA30735.1; UniProt P09961; subfamily 1
pullulanase (Dtur_0675), EC 3.2.1.41 - Dictyoglomus turgidum DSM 6724; GenBank ACK41960.1; UniProt B8DZM7; subfamily 2
α-1,4-glucan branching enzyme (MsGBE57; EWH23_01975), EC 2.4.1.18 - Meiothermus sp. PNK-Is4; GenBank RYM39963.1; subfamily 5
α-1,4-glucan branching enzyme (GlgB57; PmGBE57; Pmob_0588), EC 2.4.1.18 - Petrotoga mobilis SJ95; GenBank ABX31322.1; UniProt A9BH92; subfamily 5
α-1,4-glucanotransferase / amylomaltase (PoGH57; C1N53_10890), EC 3.2.1.1, 2.4.1.25 - Pontibacter sp. SGAir0037; GenBank QCR22797.1; UniProt A0A4P8RDB5; subfamily 6
α-amylase (Amo45; Thal_1401), EC 3.2.1.1 - Thermocrinis albus DSM 14484; GenBank ADC90030.1; UniProt D3SMQ0; subfamily 6
α-1,4-glucan branching enzyme / α-amylase (AmyC; GBE; TmGBE57; TM1438), EC 3.2.1.1, 2.4.1.18 - Thermotoga maritima MSB8; GenBank AHD18669.1; UniProt A0ABF7SXA7, R4P360; PDB 2B5D; subfamily 5
glycogen branching enzyme (GBE; TtGBE; TtGBE57; TTHA1902; TT1467), EC 2.4.1.18 - Thermus thermophilus HB8; GenBank BAD71725.1; UniProt Q5SH28; PDB 1UFA, 3P0B; subfamily 5
α-amylase (Amy_GH57), EC 3.2.1.1 - uncultured bacterium; GenBank AEC23345.1; UniProt F4ZW71; subfamily 6
α-amylase (Amy2; persiAmy2), EC 3.2.1.1 - uncultured bacterium; GenBank QJT73070.1; UniProt A0A7D3P4A5; subfamily 3
4-α-glucanotransferase (AmyA;PF0272) (Amy57A), EC 2.4.1.25 - Pyrococcus furiosus DSM 3638; GenBank AAA72035.1; UniProt P49067
amylopullulanase (Apu;PF1935;PF1935*) (Amy57B), EC 3.2.1.41 - Pyrococcus furiosus DSM 3638; GenBank AAB71229.1; UniProt O30772, Q3HUR3, Q8TZQ1
α-galactosidase, EC 3.2.1.22 - Thermococcus alcaliphilus AEDII12RA; GenBank AAE28307.1
α-amylase (AmyC;TM1438), EC 3.2.1.1 - Thermotoga maritima MSB8 2B5D[X]